Pathway: Porphyrin metabolism - Shewanella mesophila
KEGG pathway smes00860
Organism: Shewanella mesophila (Prokaryotes > Bacteria > other Gammaproteobacteria > Shewanella)
The steps and any description are KEGG's general ones. This genome's genes are matched to them by orthology.
Only part of this genome's gene assignments is listed here.
Class: Metabolism > Metabolism of cofactors and vitamins

Porphyrins are a group of chemical compounds with the backbone ring structure consisting of four linked pyrrole units. Metal complexes of porphyrins, as well as those of corrinoids with the one-carbon shorter ring structure, play important biological roles. They include iron-containing heme, magnesium-containing chlorophyll, nickel-containing coenzyme F430 and cobalt-containing cobamide (such as vitamin B12 coenzyme) as shown in this map.

## Heme biosynthesis, plants and bacteria, glutamate => heme (module M00121, complete in this genome)
Step 1: L-Glutamate => L-Glutamyl-tRNA(Glu). tRNA(Glu) + L-Glutamate + ATP <=> L-Glutamyl-tRNA(Glu) + Diphosphate + AMP (R05578, EC 6.1.1.17). Catalysed by glutamyl-tRNA synthetase: gltX (K0I73_11980).
Step 2: L-Glutamyl-tRNA(Glu) => (S)-4-Amino-5-oxopentanoate. L-Glutamyl-tRNA(Glu) + NADPH + H+ <=> (S)-4-Amino-5-oxopentanoate + tRNA(Glu) + NADP+ (R04109, EC 1.2.1.70). Catalysed by glutamyl-tRNA reductase: hemA (K0I73_04940).
Step 3: (S)-4-Amino-5-oxopentanoate => 5-Aminolevulinate. 5-Aminolevulinate <=> (S)-4-Amino-5-oxopentanoate (R02272, EC 5.4.3.8). Catalysed by glutamate-1-semialdehyde 2,1-aminomutase: hemL (K0I73_14185).
Step 4: 5-Aminolevulinate => Porphobilinogen. 2 5-Aminolevulinate <=> Porphobilinogen + 2 H2O (R00036, EC 4.2.1.24). Catalysed by porphobilinogen synthase: hemB (K0I73_02400), hemB (K0I73_17455).
Step 5: Porphobilinogen => Hydroxymethylbilane. 4 Porphobilinogen + H2O <=> Hydroxymethylbilane + 4 Ammonia (R00084, EC 2.5.1.61). Catalysed by hydroxymethylbilane synthase: hemC (K0I73_01480).
Step 6: Hydroxymethylbilane => Uroporphyrinogen III. Hydroxymethylbilane <=> Uroporphyrinogen III + H2O (R03165, EC 4.2.1.75). Catalysed by uroporphyrinogen-III synthase: K0I73_01475.
Step 7: Uroporphyrinogen III => Coproporphyrinogen III. Uroporphyrinogen III <=> Coproporphyrinogen III + 4 CO2 (R03197, EC 4.1.1.37). Catalysed by uroporphyrinogen decarboxylase: hemE (K0I73_02240).
Step 8: Coproporphyrinogen III => Protoporphyrinogen IX. Coproporphyrinogen III + Oxygen <=> Protoporphyrinogen IX + 2 CO2 + 2 H2O (R03220, EC 1.3.3.3). Catalysed by coproporphyrinogen III oxidase: hemF (K0I73_18490). Alternatively: Coproporphyrinogen III + 2 S-Adenosyl-L-methionine <=> Protoporphyrinogen IX + 2 CO2 + 2 L-Methionine + 2 5'-Deoxyadenosine (R06895, EC 1.3.98.3). Catalysed by oxygen-independent coproporphyrinogen III oxidase: hemN (K0I73_18425).
Step 9: Protoporphyrinogen IX => Protoporphyrin. Protoporphyrinogen IX + 3 Quinone <=> Protoporphyrin + 3 Hydroquinone (R09489, EC 1.3.5.3). Catalysed by menaquinone-dependent protoporphyrinogen oxidase: hemG (K0I73_00105), hemG (K0I73_00115), hemG (K0I73_03670).
Step 10: Protoporphyrin => Heme. Protoporphyrin + Fe2+ <=> Heme + 2 H+ (R00310, EC 4.98.1.1). Catalysed by protoporphyrin/coproporphyrin ferrochelatase: hemH (K0I73_10630), hemH (K0I73_13485).

## Cobalamin biosynthesis, cobyrinate a,c-diamide => cobalamin (module M00122, complete in this genome)
Step 1: Cob(II)yrinate a,c diamide => Adenosyl cobyrinate a,c diamide. 2 ATP + 2 Cob(II)yrinate a,c diamide + [Reduced NADPH---hemoprotein reductase] <=> 2 Triphosphate + 2 Adenosyl cobyrinate a,c diamide + [Oxidized NADPH---hemoprotein reductase] (R12184, EC 2.5.1.17). Catalysed by cob(I)alamin adenosyltransferase: cobO (K0I73_15265).
Step 2: Adenosyl cobyrinate a,c diamide => Adenosyl cobyrinate hexaamide. Adenosyl cobyrinate a,c diamide + 4 L-Glutamine + 4 ATP + 4 H2O <=> Adenosyl cobyrinate hexaamide + 4 L-Glutamate + 4 Orthophosphate + 4 ADP (R05225, EC 6.3.5.10). Catalysed by adenosylcobyric acid synthase: K0I73_15270.
Step 3: Adenosyl cobyrinate hexaamide => Adenosyl cobinamide. ATP + Adenosyl cobyrinate hexaamide + (R)-1-Aminopropan-2-ol <=> ADP + Orthophosphate + Adenosyl cobinamide (R07302, EC 6.3.1.10). Catalysed by adenosylcobinamide-phosphate synthase: K0I73_14120.
Step 4: Adenosyl cobinamide => Adenosyl cobinamide phosphate. Adenosyl cobinamide + ATP <=> Adenosyl cobinamide phosphate + ADP (R05221, EC 2.7.1.156). Catalysed by adenosylcobinamide kinase / adenosylcobinamide-phosphate guanylyltransferase: cobU (K0I73_15275). Alternatively: Adenosyl cobinamide + GTP <=> Adenosyl cobinamide phosphate + GDP (R06558, EC 2.7.1.156). Catalysed by adenosylcobinamide kinase / adenosylcobinamide-phosphate guanylyltransferase: cobU.
  Alternative to steps 3-4: Adenosyl cobyrinate hexaamide => Adenosyl cobinamide phosphate. Adenosyl cobyrinate hexaamide + D-1-Aminopropan-2-ol O-phosphate + ATP <=> Adenosyl cobinamide phosphate + ADP + Orthophosphate (R06529, EC 6.3.1.10). Catalysed by adenosylcobinamide-phosphate synthase: K0I73_14120.
Step 5: Adenosyl cobinamide phosphate => Adenosine-GDP-cobinamide. Adenosyl cobinamide phosphate + GTP <=> Adenosine-GDP-cobinamide + Diphosphate (R05222, EC 2.7.7.62). Catalysed by adenosylcobinamide kinase / adenosylcobinamide-phosphate guanylyltransferase: cobU.
Step 6: New starting compound: Dimethylbenzimidazole => N1-(5-Phospho-alpha-D-ribosyl)-5,6-dimethylbenzimidazole. Nicotinate D-ribonucleotide + Dimethylbenzimidazole <=> Nicotinate + N1-(5-Phospho-alpha-D-ribosyl)-5,6-dimethylbenzimidazole + H+ (R04148, EC 2.4.2.21). Catalysed by nicotinate-nucleotide--dimethylbenzimidazole phosphoribosyltransferase: cobT (K0I73_15285).
Step 7: N1-(5-Phospho-alpha-D-ribosyl)-5,6-dimethylbenzimidazole => alpha-Ribazole. N1-(5-Phospho-alpha-D-ribosyl)-5,6-dimethylbenzimidazole + H2O <=> alpha-Ribazole + Orthophosphate (R04594, EC 3.1.3.73). Catalysed by alpha-ribazole phosphatase: K0I73_15300.
Step 8: Adenosine-GDP-cobinamide + alpha-Ribazole => Cobamide coenzyme. Cobamide coenzyme + GMP <=> Adenosine-GDP-cobinamide + alpha-Ribazole (R05223, EC 2.7.8.26). Catalysed by adenosylcobinamide-GDP ribazoletransferase: K0I73_15280.

## Siroheme biosynthesis, glutamyl-tRNA => siroheme (module M00846, complete in this genome)
Step 1: L-Glutamyl-tRNA(Glu) => (S)-4-Amino-5-oxopentanoate. Reaction R04109 (hemA), as in step 2 of module M00121.
Step 2: (S)-4-Amino-5-oxopentanoate => 5-Aminolevulinate. Reaction R02272 (hemL), as in step 3 of module M00121.
Step 3: 5-Aminolevulinate => Porphobilinogen. Reaction R00036 (hemB), as in step 4 of module M00121.
Step 4: Porphobilinogen => Hydroxymethylbilane. Reaction R00084 (hemC), as in step 5 of module M00121.
Step 5: Hydroxymethylbilane => Uroporphyrinogen III. Reaction R03165 (K0I73_01475), as in step 6 of module M00121.
Step 6: Uroporphyrinogen III => Precorrin 2. 2 S-Adenosyl-L-methionine + Uroporphyrinogen III <=> 2 S-Adenosyl-L-homocysteine + Precorrin 2 (R03194, EC 2.1.1.107). Catalysed by uroporphyrin-III C-methyltransferase / precorrin-2 dehydrogenase / sirohydrochlorin ferrochelatase: cobA (K0I73_18890); uroporphyrin-III C-methyltransferase: cobA (K0I73_03640); uroporphyrin-III C-methyltransferase: K0I73_01470.
Step 7: Precorrin 2 => Sirohydrochlorin. Precorrin 2 + NAD+ <=> Sirohydrochlorin + NADH + H+ (R03947, EC 1.3.1.76). Catalysed by uroporphyrin-III C-methyltransferase / precorrin-2 dehydrogenase / sirohydrochlorin ferrochelatase: cobA; precorrin-2 dehydrogenase: K0I73_11005.
Step 8: Sirohydrochlorin => Siroheme. Siroheme + 2 H+ <=> Fe2+ + Sirohydrochlorin (R02864, EC 4.99.1.4). Catalysed by uroporphyrin-III C-methyltransferase / precorrin-2 dehydrogenase / sirohydrochlorin ferrochelatase: cobA.

## Further reactions
  Coproporphyrin III => Fe-coproporphyrin III. Fe-coproporphyrin III + 2 H+ <=> Coproporphyrin III + Fe2+ (R11329, EC 4.99.1.9). Catalysed by protoporphyrin/coproporphyrin ferrochelatase: hemH.
  Cob(I)yrinate a,c diamide => Adenosyl cobyrinate a,c diamide. Cob(I)yrinate a,c diamide + ATP <=> Adenosyl cobyrinate a,c diamide + Triphosphate (R05220, EC 2.5.1.17). Catalysed by cob(I)alamin adenosyltransferase: cobO.
  Uroporphyrinogen I => Coproporphyrinogen I. Uroporphyrinogen I <=> Coproporphyrinogen I + 4 CO2 (R04972, EC 4.1.1.37). Catalysed by uroporphyrinogen decarboxylase: hemE.
  Fe2+ => Fe3+. Oxygen + 4 Fe2+ + 4 H+ <=> 4 Fe3+ + 2 H2O (R00078, EC 1.16.3.1). Catalysed by bacterioferritin: bfr (K0I73_05160), bfr (K0I73_05165).
  Heme => Heme O. Heme + H2O + trans,trans-Farnesyl diphosphate <=> Heme O + Diphosphate (R07411, EC 2.5.1.141). Catalysed by heme o synthase: cyoE (K0I73_00485).
  Heme O => Heme A. Heme O + H2O + 2 Acceptor <=> Heme A + 2 Reduced acceptor (R07412, EC 1.17.99.9). Catalysed by heme a synthase: K0I73_00490.
  Cob(I)alamin => Cobamide coenzyme. ATP + Cob(I)alamin <=> Triphosphate + Cobamide coenzyme (R01492, EC 2.5.1.17). Catalysed by cob(I)alamin adenosyltransferase: cobO.
  Cobinamide => Adenosyl cobinamide. ATP + Cobinamide <=> Triphosphate + Adenosyl cobinamide (R07268, EC 2.5.1.17). Catalysed by cob(I)alamin adenosyltransferase: cobO.

## Modules complete in this genome
  Heme biosynthesis, plants and bacteria, glutamate => heme (M00121)
  Cobalamin biosynthesis, cobyrinate a,c-diamide => cobalamin (M00122)
  Siroheme biosynthesis, glutamyl-tRNA => siroheme (M00846)
